A KEGG organism pathway
Organism: Nocardioides anomalus (Prokaryotes > Bacteria > Actinomycetota > Nocardioides)
Derived from the reference map by orthology, which does not show that the pathway is active here.
Only part of this genome's gene assignments is listed here.

[Interactions and regulation (reference wiring, genes placed by orthology)]
G5V58_14525 [MMAB] activates Cob(II)alamin by binding.
Cobamide coenzyme activates scpA/G5V58_16310 [MUT].
Cobamide coenzyme binds meaB.
meaB binds scpA/G5V58_16310 [MUT].

[Genes]
G5V58_04180: hypothetical protein [K00548; EC 2.1.1.13]
metH (G5V58_10895): methionine synthase [K00548; EC 2.1.1.13]
G5V58_23195: dihydropteroate synthase [K00548; EC 2.1.1.13]
G5V58_14525: cob(I)yrinic acid a,c-diamide adenosyltransferase [K00798; EC 2.5.1.17]
scpA (G5V58_16305): methylmalonyl-CoA mutase [K01847; EC 5.4.99.2]
G5V58_16310: methylmalonyl-CoA mutase [K01847; EC 5.4.99.2]
meaB (G5V58_14330): GTPase [K07588; EC 3.6.5.-]
meaB (G5V58_16300): GTPase [K07588; EC 3.6.5.-]

This pathway is Cobalamin transport and metabolism - Nocardioides anomalus.
KEGG pathway nano04980
Class: Organismal Systems > Digestive system
